Gut microbiome atlas model msp_1814: Drug metabolism - other enzymes
Organism: unclassified Parabacteroides (metagenomic species pangenome msp_1814)
11 reactions.
The model file names no subsystems; reactions are grouped by the subsystem or pathway that their identifiers have in BiGG, VMH, KEGG or MetaCyc, so a group may be only a fragment of its pathway.

reaction | equation | compartment | EC | gene rule | PMID
rxn11749: 5'-deoxy-5-fluorocytidine aminohydrolase | NH3 + Doxifluridine => H2O + H+ + 5'-Deoxy-5-fluorocytidine | cytosol | 3.5.4.5 | - | -
rxn11756: alpha-fluoro-beta-ureidopropionic acid amidohydrolase | H2O + 2 H+ + 2-Fluoro-3-ureidopropionic acid => CO2 + NH3 + alpha-Fluoro-beta-alanine | cytosol | 3.5.1.6 | - | -
rxn11757: 5-fluorouridine:phosphate alpha-D-ribosyltransferase | Ribose 1-phosphate + 5-FU <=> Phosphate + H+ + 5-Fluorouridine | cytosol | 2.4.2.3 | - | -
rxn11760: ATP:5-fluorouridine 5'-phosphotransferase | ATP + 5-Fluorouridine <=> ADP + 5-Fluorouridine monophosphate | cytosol | 2.7.1.48 | - | -
rxn11759: 5-fluorouridine monophosphate:diphosphate | PRPP + 5-FU => PPi + 5-Fluorouridine monophosphate | cytosol | 2.4.2.10 | - | -
rxn11765: 6-thioinosine 5'-monophosphate:diphosphate | PRPP + Mercaptopurine <=> PPi + 6-Thioinosine 5'-monophosphate | cytosol | 2.4.2.8 | - | -
rxn11768: 6-thioinosine 5'-monophosphate:NAD+ oxidoreductase | H2O + NAD + 6-Thioinosine 5'-monophosphate <=> NADH + H+ + 6-Thioxanthine 5'-monophosphate | cytosol | 1.1.1.205 | - | -
rxn11766: 6-methylthiopurine 5'-monophosphate ribonucleotide:diphosphate | PRPP + 6-Methylmercaptopurine => PPi + 6-Methylthioinosine-5'-monophosphate | cytosol | 2.4.2.8 | - | -
rxn11773: 6-thioguanosine monophosphate:diphosphate | PRPP + Thioguanine <=> PPi + 6-Thioguanosine monophosphate | cytosol | 2.4.2.8 | - | -
rxn11772: 6-thioxanthine 5'-monophosphate:L-glutamine amido-ligase | PPi + AMP + L-Glutamate + H+ + 6-Thioguanosine monophosphate => H2O + ATP + L-Glutamine + 6-Thioxanthine 5'-monophosphate | cytosol | 6.3.5.2 | - | -
rxn11788: SN38 glucuronide glucuronosohydrolase | H2O + SN-38G => Glucuronate + SN-38 | cytosol | 3.2.1.31 | - | -